Hopanoid biosynthesis in Actinomadura rubrisoli

Class: Secondary metabolite biosynthesis. Proteins placed by automatic annotation (unreviewed entries).

Other members. Genes: E1298_31945 (A0A4R5AQV6), shc (E1298_19025, A0A4R5BHD9), E1298_19880 (A0A4R5BHU8), E1298_07355 (A0A4R5CB09)
